# Pyrimidine metabolism - Sphingobacteriaceae bacterium GW460-11-11-14-LB5
KEGG pathway sbx00240
Organism: Sphingobacteriaceae bacterium GW460-11-11-14-LB5 (Prokaryotes > Bacteria > Bacteroidota > unclassified Sphingobacteriaceae)
The steps and any description are KEGG's general ones. This genome's genes are matched to them by orthology.
Class: Metabolism > Nucleotide metabolism

Pyrimidine ribonucleotide biosynthesis, UMP => UDP/UTP,CDP/CTP (module M00052, complete in this genome)
(1) UMP <=> UDP. ATP + UMP <=> ADP + UDP (R00158, EC 2.7.4.22). Catalysed by uridylate kinase: CA265_18935.
(2) UDP <=> UTP. ATP + UDP <=> ADP + UTP (R00156, EC 2.7.4.6). Catalysed by nucleoside-diphosphate kinase: CA265_24780.
(3) UTP => CTP. ATP + UTP + Ammonia <=> ADP + Orthophosphate + CTP (R00571, EC 6.3.4.2). Catalysed by CTP synthase: CA265_07420. Alternatively: ATP + UTP + L-Glutamine + H2O <=> ADP + Orthophosphate + CTP + L-Glutamate (R00573, EC 6.3.4.2). Catalysed by CTP synthase: CA265_07420.
(4) CTP <=> CDP. ATP + CDP <=> ADP + CTP (R00570, EC 2.7.4.6). Catalysed by nucleoside-diphosphate kinase: CA265_24780.

Deoxyribonucleotide biosynthesis, ADP/GDP/CDP/UDP => dATP/dGTP/dCTP/dUTP (module M00053, complete in this genome)
(1) ADP => dADP. dADP + Thioredoxin disulfide + H2O <=> Thioredoxin + ADP (R02017, EC 1.17.4.1). Catalysed by ribonucleoside-diphosphate reductase alpha chain: CA265_15520; ribonucleoside-diphosphate reductase beta chain: CA265_15525.
(2) dADP => dATP. ATP + dADP <=> ADP + dATP (R01137, EC 2.7.4.6). Catalysed by nucleoside-diphosphate kinase: CA265_24780.
(3) New starting compound: GDP => dGDP. dGDP + Thioredoxin disulfide + H2O <=> GDP + Thioredoxin (R02019, EC 1.17.4.1). Catalysed by ribonucleoside-diphosphate reductase alpha chain: CA265_15520; ribonucleoside-diphosphate reductase beta chain: CA265_15525.
(4) dGDP => dGTP. ATP + dGDP <=> ADP + dGTP (R01857, EC 2.7.4.6). Catalysed by nucleoside-diphosphate kinase: CA265_24780.
(5) New starting compound: CDP => dCDP. dCDP + Thioredoxin disulfide + H2O <=> Thioredoxin + CDP (R02024, EC 1.17.4.1). Catalysed by ribonucleoside-diphosphate reductase alpha chain: CA265_15520; ribonucleoside-diphosphate reductase beta chain: CA265_15525.
(6) dCDP <=> dCTP. ATP + dCDP <=> ADP + dCTP (R02326, EC 2.7.4.6). Catalysed by nucleoside-diphosphate kinase: CA265_24780.
(7) New starting compound: UDP => dUDP. dUDP + Thioredoxin disulfide + H2O <=> Thioredoxin + UDP (R02018, EC 1.17.4.1). Catalysed by ribonucleoside-diphosphate reductase alpha chain: CA265_15520; ribonucleoside-diphosphate reductase beta chain: CA265_15525.
(8) dUDP <=> dUTP. ATP + dUDP <=> ADP + dUTP (R02331, EC 2.7.4.6). Catalysed by nucleoside-diphosphate kinase: CA265_24780.

De novo pyrimidine biosynthesis, glutamine (+ PRPP) => UMP (module M00051, partly present)
(1) L-Glutamine => Carbamoyl phosphate. 2 ATP + L-Glutamine + HCO3- + H2O <=> 2 ADP + Orthophosphate + L-Glutamate + Carbamoyl phosphate (R00575, EC 6.3.5.5). Catalysed by carbamoyl-phosphate synthase large subunit: CA265_20080; carbamoyl-phosphate synthase small subunit: CA265_15240.
(2) Carbamoyl phosphate => N-Carbamoyl-L-aspartate. Carbamoyl phosphate + L-Aspartate <=> Orthophosphate + N-Carbamoyl-L-aspartate (R01397, EC 2.1.3.2). Catalysed by aspartate carbamoyltransferase catalytic subunit: CA265_14660.
(3) N-Carbamoyl-L-aspartate <=> (S)-Dihydroorotate. (S)-Dihydroorotate + H2O <=> N-Carbamoyl-L-aspartate (R01993, EC 3.5.2.3). Catalysed by dihydroorotase: CA265_03390, CA265_03710.
(4) (S)-Dihydroorotate <=> Orotate. (S)-Dihydroorotate + Quinone <=> Orotate + Hydroquinone (R01868, EC 1.3.5.2). Catalysed by dihydroorotate dehydrogenase: CA265_14005.
(5) Orotate + 5-Phospho-alpha-D-ribose 1-diphosphate <=> Orotidine 5'-phosphate. Orotidine 5'-phosphate + Diphosphate <=> Orotate + 5-Phospho-alpha-D-ribose 1-diphosphate (R01870, EC 2.4.2.10). Catalysed by orotate phosphoribosyltransferase: CA265_12765.
(6) Orotidine 5'-phosphate => UMP. Orotidine 5'-phosphate <=> UMP + CO2 (R00965, EC 4.1.1.23). Catalysed by orotidine-5'-phosphate decarboxylase: CA265_04440.

Pyrimidine deoxyribonucleotide biosynthesis, UDP => dTTP (module M00938, partly present)
(1) UDP => dUDP. Reaction R02018 (CA265_15520, CA265_15525), as in step 7 of module M00053.
(2) dUDP <=> dUTP. Reaction R02331 (CA265_24780), as in step 8 of module M00053.
(3) dUTP => dUMP. dUTP + H2O <=> dUMP + Diphosphate (R02100, EC 3.6.1.23). Catalysed by dUTP diphosphatase: CA265_19040.
(4) dUMP => dTMP. dUMP + 5,10-Methylenetetrahydrofolate <=> Dihydrofolate + dTMP (R02101, EC 2.1.1.45). Catalysed by thymidylate synthase: CA265_13100.
(5) dTMP => dTDP. Reaction R02094. No gene is listed for this step.
(6) dTDP <=> dTTP. ATP + dTDP <=> ADP + dTTP (R02093, EC 2.7.4.6). Catalysed by nucleoside-diphosphate kinase: CA265_24780.

Further reactions
3-Oxopropanoate => 3-Hydroxypropanoate. 3-Hydroxypropanoate + NADP+ <=> 3-Oxopropanoate + NADPH + H+ (R09289, EC 1.1.1.-). Catalysed by 3-hydroxy acid dehydrogenase / malonic semialdehyde reductase: CA265_15110.
Uracil => UMP. UMP + Diphosphate <=> Uracil + 5-Phospho-alpha-D-ribose 1-diphosphate (R00966, EC 2.4.2.9). Catalysed by uracil phosphoribosyltransferase: CA265_19460; pyrimidine operon attenuation protein / uracil phosphoribosyltransferase: CA265_14655, CA265_25360.
UMP => Uridine. UMP + H2O <=> Uridine + Orthophosphate (R00963, EC 3.1.3.5). Catalysed by 5'-nucleotidase: CA265_07265; 5'-nucleotidase: CA265_10205; 5'/3'-nucleotidase: CA265_16310.
Uridine => UMP. ATP + Uridine <=> ADP + UMP (R00964, EC 2.7.1.48). Catalysed by uridine kinase: CA265_06315.
Uridine => UMP. UTP + Uridine <=> UDP + UMP (R00967). Catalysed by uridine kinase: CA265_06315.
Uridine => UMP. GTP + Uridine <=> GDP + UMP (R00968, EC 2.7.1.48). Catalysed by uridine kinase: CA265_06315.
Uridine => UMP. ITP + Uridine <=> IDP + UMP (R00970). Catalysed by uridine kinase: CA265_06315.
Uridine <=> Uracil. Uridine + Orthophosphate <=> Uracil + alpha-D-Ribose 1-phosphate (R01876, EC 2.4.2.2, 2.4.2.3). Catalysed by uridine phosphorylase: CA265_09550; purine/pyrimidine-nucleoside phosphorylase: CA265_10700.
Uridine => UMP. dGTP + Uridine <=> dGDP + UMP (R01880). Catalysed by uridine kinase: CA265_06315.
Uridine => UMP. dTTP + Uridine <=> dTDP + UMP (R02097). Catalysed by uridine kinase: CA265_06315.
Uridine => UMP. dCTP + Uridine <=> dCDP + UMP (R02327). Catalysed by uridine kinase: CA265_06315.
Uridine => UMP. dUTP + Uridine <=> dUDP + UMP (R02332). Catalysed by uridine kinase: CA265_06315.
dUMP => Deoxyuridine. dUMP + H2O <=> Deoxyuridine + Orthophosphate (R02102, EC 3.1.3.5). Catalysed by 5'-nucleotidase: CA265_07265; 5'-nucleotidase: CA265_10205; 5'/3'-nucleotidase: CA265_16310.
Deoxyuridine => dUMP. ATP + Deoxyuridine <=> ADP + dUMP (R02099, EC 2.7.1.21). Catalysed by thymidine kinase: CA265_02670.
Deoxyuridine <=> Uracil. Deoxyuridine + Orthophosphate <=> Uracil + 2-Deoxy-D-ribose 1-phosphate (R02484, EC 2.4.2.3). Catalysed by uridine phosphorylase: CA265_09550.
dTMP => Thymidine. dTMP + H2O <=> Thymidine + Orthophosphate (R01569, EC 3.1.3.5). Catalysed by 5'-nucleotidase: CA265_07265; 5'-nucleotidase: CA265_10205; 5'/3'-nucleotidase: CA265_16310.
Thymidine => dTMP. ATP + Thymidine <=> ADP + dTMP (R01567, EC 2.7.1.21). Catalysed by thymidine kinase: CA265_02670.
Thymidine <=> Thymine + 2-Deoxy-D-ribose 1-phosphate. Thymidine + Orthophosphate <=> Thymine + 2-Deoxy-D-ribose 1-phosphate (R01570, EC 2.4.2.2). Catalysed by purine/pyrimidine-nucleoside phosphorylase: CA265_10700.
dTTP => dTMP. dTTP + H2O <=> dTMP + Diphosphate (R11323, EC 3.6.1.-). Catalysed by nucleoside triphosphate pyrophosphatase: CA265_03535.
UTP => UMP. UTP + H2O <=> UMP + Diphosphate (R00662, EC 3.6.1.-). Catalysed by nucleoside triphosphate pyrophosphatase: CA265_03535.
CTP => CMP. CTP + H2O <=> CMP + Diphosphate (R00515, EC 3.6.1.-). Catalysed by nucleoside triphosphate pyrophosphatase: CA265_03535.
Cytosine <=> Cytidine. Cytidine + Orthophosphate <=> Cytosine + alpha-D-Ribose 1-phosphate (R02296, EC 2.4.2.2). Catalysed by purine/pyrimidine-nucleoside phosphorylase: CA265_10700.
Cytidine => CMP. ATP + Cytidine <=> ADP + CMP (R00513, EC 2.7.1.48). Catalysed by uridine kinase: CA265_06315.
CMP => Cytidine. CMP + H2O <=> Cytidine + Orthophosphate (R00511, EC 3.1.3.5). Catalysed by 5'-nucleotidase: CA265_07265; 5'-nucleotidase: CA265_10205; 5'/3'-nucleotidase: CA265_16310.
Cytidine => CMP. UTP + Cytidine <=> UDP + CMP (R00516). Catalysed by uridine kinase: CA265_06315.
CMP <=> CDP. ATP + CMP <=> ADP + CDP (R00512, EC 2.7.4.25). Catalysed by CMP/dCMP kinase: CA265_14580.
dCMP => dUMP. dCMP + H2O <=> dUMP + Ammonia (R01663, EC 3.5.4.12). Catalysed by dCMP deaminase: CA265_15040.
dCMP => Deoxycytidine. dCMP + H2O <=> Deoxycytidine + Orthophosphate (R01664, EC 3.1.3.5). Catalysed by 5'-nucleotidase: CA265_07265; 5'-nucleotidase: CA265_10205; 5'/3'-nucleotidase: CA265_16310.
Deoxycytidine => dCMP. ATP + Deoxycytidine <=> ADP + dCMP (R01666, EC 2.7.1.74). Catalysed by deoxyadenosine/deoxycytidine kinase: CA265_07460.
dCMP <=> dCDP. ATP + dCMP <=> ADP + dCDP (R01665, EC 2.7.4.25). Catalysed by CMP/dCMP kinase: CA265_14580.
2'-Deoxy-5-hydroxymethylcytidine-5'-diphosphate => 2'-Deoxy-5-hydroxymethylcytidine-5'-triphosphate. 2'-Deoxy-5-hydroxymethylcytidine-5'-diphosphate + ATP <=> 2'-Deoxy-5-hydroxymethylcytidine-5'-triphosphate + ADP (R00139, EC 2.7.4.6). Catalysed by nucleoside-diphosphate kinase: CA265_24780.
Deoxycytidine => Deoxyuridine. Deoxycytidine + H2O <=> Deoxyuridine + Ammonia (R02485, EC 3.5.4.5). Catalysed by cytidine deaminase: CA265_16075.
dCTP => dUTP. dCTP + H2O <=> dUTP + Ammonia (R02325, EC 3.5.4.13). Catalysed by dCTP deaminase: CA265_22565.
Cytidine => CMP. GTP + Cytidine <=> GDP + CMP (R00517, EC 2.7.1.48). Catalysed by uridine kinase: CA265_06315.
Cytidine => CMP. dATP + Cytidine <=> dADP + CMP (R01548). Catalysed by uridine kinase: CA265_06315.
Cytidine => Uridine. Cytidine + H2O <=> Uridine + Ammonia (R01878, EC 3.5.4.5). Catalysed by cytidine deaminase: CA265_16075.
Cytidine => CMP. dGTP + Cytidine <=> dGDP + CMP (R02091). Catalysed by uridine kinase: CA265_06315.
Cytidine => CMP. dCTP + Cytidine <=> dCDP + CMP (R02371). Catalysed by uridine kinase: CA265_06315.
Cytidine => CMP. dUTP + Cytidine <=> dUDP + CMP (R02372). Catalysed by uridine kinase: CA265_06315.
3'-UMP => Uridine. 3'-UMP + H2O <=> Uridine + Orthophosphate (R01877, EC 3.1.3.6). Catalysed by 5'/3'-nucleotidase: CA265_16310.
3'-CMP => Cytidine. 3'-CMP + H2O <=> Cytidine + Orthophosphate (R02370, EC 3.1.3.6). Catalysed by 5'/3'-nucleotidase: CA265_16310.

Compounds on the reference map, across all species
UDP; DNA; RNA; CMP; CTP; L-Glutamine; UTP; Urea; beta-Alanine; UMP; Uracil; CDP; 5-Phospho-alpha-D-ribose 1-diphosphate; Carbamoyl phosphate; Thymine; Thymidine; 3-Oxopropanoate; dCMP; Orotate; Uridine; (S)-Dihydroorotate; dTDP; dTMP; dUMP; Cytosine; Malonate; 5,6-Dihydrouracil; N-Carbamoyl-L-aspartate; dCTP; dTTP; dUTP; Cytidine; Deoxyuridine; 2-Deoxy-D-ribose 1-phosphate; dCDP; Barbiturate; Deoxycytidine; 3',5'-Cyclic CMP; 3-Hydroxypropanoate; Orotidine 5'-phosphate; Pseudouridine 5'-phosphate; (R)-3-Amino-2-methylpropanoate; dUDP; 3'-UMP; Carbamate; Pseudouridine; Methylmalonate; 2',3'-Cyclic CMP; 2',3'-Cyclic UMP; 5-Methylcytosine; 3-Ureidopropionate; 5-Hydroxymethyldeoxycytidylate; 5-Methylbarbiturate; 3'-CMP; P1,P4-Bis(5'-uridyl) tetraphosphate; 2'-Deoxy-5-hydroxymethylcytidine-5'-diphosphate; 2'-Deoxy-5-hydroxymethylcytidine-5'-triphosphate; 3-Oxo-3-ureidopropanoate; (Z)-3-Ureidoacrylate peracid; (Z)-3-Peroxyaminoacrylate; Aminoacrylate; Ureidoacrylate; 3-Oxo-3-ureidoisobutyrate; (R)-5,6-Dihydrothymine; (R)-3-Ureidoisobutyrate; 3',5'-Cyclic UMP

Modules complete in this genome
Pyrimidine ribonucleotide biosynthesis, UMP => UDP/UTP,CDP/CTP (M00052)
Deoxyribonucleotide biosynthesis, ADP/GDP/CDP/UDP => dATP/dGTP/dCTP/dUTP (M00053)

Related pathways
Pentose phosphate pathway; Arginine biosynthesis; Alanine, aspartate and glutamate metabolism; Valine, leucine and isoleucine degradation; beta-Alanine metabolism
